Organism: Homo sapiens

Components:
- PDE6D (Retinal rod rhodopsin-sensitive cGMP 3',5'-cyclic phosphodiesterase subunit delta, UniProt O43924)
- UBL3 (Ubiquitin-like protein 3, UniProt O95164)
- LMNB1 (Lamin-B1, UniProt P20700)
- RAB28 (Ras-related protein Rab-28, UniProt P51157)
- LMNB2 (Lamin-B2, UniProt Q03252)
- TBC1D10A (TBC1 domain family member 10A, UniProt Q9BXI6)
- INPP5E (Phosphatidylinositol polyphosphate 5-phosphatase type IV, UniProt Q9NRR6)
- FBXO10 (F-box only protein 10, UniProt Q9UK96)

hu.MAP: huMAP3_09259.1
Evidence: machine learning method evidence used in automatic assertion (ECO:0008004)

Complex: Predicted complex FBXO10-INPP5E-LMNB1-LMNB2 and others
Complex Portal accession: CPX-25340